Glutathione biosynthesis in Roseateles asaccharophilus

Class: Sulfur metabolism. Proteins placed by automatic annotation (unreviewed entries).

Sub-pathway: glutathione from L-cysteine and L-glutamate
Step 1 of 2: glutamate--cysteine ligase (EC 6.3.2.2). Genes: gshA (DFR39_101627, A0A4R6NB29)
  L-cysteine + L-glutamate + ATP = gamma-L-glutamyl-L-cysteine + ADP + phosphate + H(+) [RHEA:13285]
Step 2 of 2: glutathione synthase (EC 6.3.2.3). Genes: gshB (DFR39_10193, A0A4R6NAH2)
  gamma-L-glutamyl-L-cysteine + glycine + ATP = glutathione + ADP + phosphate + H(+) [RHEA:13557]
